Organism: Gossypium hirsutum
Source: MapMan bin assignment (PLAZA 5.0)

Subunit alpha (2):
Gohir.A11G057900, Gohir.D11G062100

Subunit beta (7):
Gohir.D13G104718, Gohir.A08G014300, Gohir.D08G024800, Gohir.A13G211300, Gohir.A13G101210, Gohir.D13G215200, Gohir.A13G101215

MapMan bin: Protein modification > glycosylation > N-linked glycosylation > complex N-glycan maturation > class-II glucosidase II heterodimer
Identifier: 18.1.1.6.2
Parent bin: Protein modification > glycosylation > N-linked glycosylation > complex N-glycan maturation
Child terms with annotated genes: Protein modification > glycosylation > N-linked glycosylation > complex N-glycan maturation > class-II glucosidase II heterodimer > subunit alpha (2); Protein modification > glycosylation > N-linked glycosylation > complex N-glycan maturation > class-II glucosidase II heterodimer > subunit beta (7)
